A KEGG organism pathway
Organism: Thermotoga petrophila RKU-10 (Prokaryotes > Bacteria > Thermotogota > Thermotoga)
Genes are placed on KEGG's reference pathway by orthology. The organism may not use every step.

## Reactions
  Acrylamide => Acrylic acid. Acrylic acid + Ammonia <=> Acrylamide + H2O (R05551, EC 3.5.1.4). Catalysed by amidase: Tnap_0749.
  2-Phenylacetamide => Phenylacetic acid. 2-Phenylacetamide + H2O <=> Phenylacetic acid + Ammonia (R02540, EC 3.5.1.4). Catalysed by amidase: Tnap_0749.

Name of this pathway: Styrene degradation - Thermotoga petrophila RKU-10
KEGG pathway tnp00643
Class: Metabolism > Xenobiotics biodegradation and metabolism
